TRNA-queuosine biosynthesis in Streptobacillus felis

Class: tRNA modification. Proteins placed by automatic annotation (unreviewed entries).

Member: tRNA-guanosine(34) preQ1 transglycosylase (EC 2.4.2.29). Genes: tgt (HP397_01070, A0A7Z0PDT6)
  7-aminomethyl-7-carbaguanine + guanosine(34) in tRNA = 7-aminomethyl-7-carbaguanosine(34) in tRNA + guanine [RHEA:24104]
Member: S-adenosylmethionine:tRNA ribosyltransferase-isomerase (EC 2.4.99.17). Genes: queA (HP397_05320, A0A7Z0PHR2)
  7-aminomethyl-7-carbaguanosine(34) in tRNA + S-adenosyl-L-methionine = epoxyqueuosine(34) in tRNA + adenine + L-methionine + 2 H(+) [RHEA:32155]
Member: epoxyqueuosine reductase (EC 1.17.99.6). Genes: queH (HP397_03910, A0A7Z0PG64)
  epoxyqueuosine(34) in tRNA + AH2 = queuosine(34) in tRNA + A + H2O [RHEA:32159]
